One subsystem of Gut microbiome atlas model msp_0888, a genome-scale metabolic model of unclassified Muribaculaceae (metagenomic species pangenome msp_0888): 67 reactions.
The model file names no subsystems; reactions are grouped by the subsystem or pathway that their identifiers have in BiGG, VMH, KEGG or MetaCyc, so a group may be only a fragment of its pathway.

- H2O + ATP → ADP + Phosphate + H+ in the cytosol. ATP phosphohydrolase (protein-secreting) (EC 3.6.1.3, 3.6.1.5, 3.6.1.8, 3.6.1.15, 3.6.3.1, 3.6.3.2, 3.6.3.3, 3.6.3.4, 3.6.3.5, 3.6.3.6, 3.6.3.7, 3.6.3.8, 3.6.3.9, 3.6.3.10, 3.6.3.11, 3.6.3.12, 3.6.3.14, 3.6.3.15, 3.6.3.16, 3.6.3.17, 3.6.3.18, 3.6.3.19, 3.6.3.20, 3.6.3.21, 3.6.3.22, 3.6.3.23, 3.6.3.24, 3.6.3.25, 3.6.3.26, 3.6.3.27, 3.6.3.28, 3.6.3.29, 3.6.3.30, 3.6.3.31, 3.6.3.32, 3.6.3.33, 3.6.3.34, 3.6.3.35, 3.6.3.36, 3.6.3.37, 3.6.3.38, 3.6.3.39, 3.6.3.40, 3.6.3.41, 3.6.3.42, 3.6.3.43, 3.6.3.44, 3.6.3.46, 3.6.3.47, 3.6.3.48, 3.6.3.49, 3.6.3.50, 3.6.3.51, 3.6.3.52, 3.6.3.53, 3.6.4.1, 3.6.4.2, 3.6.4.3, 3.6.4.4, 3.6.4.5, 3.6.4.6, 3.6.4.7, 3.6.4.8, 3.6.4.9, 3.6.4.10, 3.6.4.11, 3.6.1.-), no gene assigned.
- ATP → PPi + cAMP in the cytosol. ATP pyrophosphate-lyase (cyclizing) (EC 4.6.1.1), no gene assigned.
- ATP + AMP ⇌ 2 ADP in the cytosol. ATP:AMP phosphotransferase (EC 2.7.4.3), no gene assigned.
- H2O + 2 H+ + Urea → CO2 + 2 NH3 in the cytosol. Urea amidohydrolase (EC 3.5.1.5), no gene assigned.
- H2O + AMP → Phosphate + H+ + Adenosine in the cytosol. Adenosine 5'-monophosphate phosphohydrolase (EC 3.1.3.5, 3.1.3.5), no gene assigned.
- H2O + Adenosine ⇌ D-Ribose + Adenine in the cytosol. Adenosine ribohydrolase (EC 3.2.2.1, 3.2.2.7, 3.2.2.8), no gene assigned.
- H2O + Guanosine ⇌ D-Ribose + Guanine in the cytosol. Guanosine ribohydrolase (EC 3.2.2.1, 3.2.2.8), no gene assigned.
- H2O + Inosine ⇌ D-Ribose + HYXN in the cytosol. Inosine ribohydrolase (EC 3.2.2.1, 3.2.2.2, 3.2.2.8), no gene assigned.
- H2O + Xanthosine ⇌ D-Ribose + XAN in the cytosol. Xanthosine ribohydrolase (EC 3.2.2.1, 3.2.2.8), no gene assigned.
- PRPP + XAN → PPi + XMP in the cytosol. XMP:pyrophosphate phosphoribosyltransferase (EC 2.4.2.22, 2.4.2.8), no gene assigned.
- H2O + NAD + IMP ⇌ NADH + H+ + XMP in the cytosol. IMP:NAD+ oxidoreductase (EC 1.1.1.205), no gene assigned.
- ATP + NH3 + XMP ⇌ PPi + AMP + H+ + GMP in the cytosol. Xanthosine-5'-phosphate:ammonia ligase (AMP-forming) (EC 6.3.4.1, 6.3.5.2), no gene assigned.
- ATP + GMP ⇌ ADP + GDP in the cytosol. ATP:(d)GMP phosphotransferase (EC 2.7.4.8), no gene assigned.
- H2O + GMP → Phosphate + H+ + Guanosine in the cytosol. Guanosine 5'-monophosphate phosphohydrolase (EC 3.1.3.5, 3.1.3.5), no gene assigned.
- Phosphate + H+ + Guanosine ⇌ Guanine + Ribose 1-phosphate in the cytosol. guanosine:orthophosphate ribosyltransferase (EC 2.4.2.1, 2.4.2.15), no gene assigned.
- PRPP + Guanine → PPi + GMP in the cytosol. GMP:pyrophosphate phosphoribosyltransferase (EC 2.4.2.7, 2.4.2.8, 2.4.2.22), no gene assigned.
- H2O + H+ + Guanine → NH3 + XAN in the cytosol. Guanine aminohydrolase (EC 3.5.4.3), no gene assigned.
- Phosphate + H+ + Xanthosine ⇌ XAN + Ribose 1-phosphate in the cytosol. Xanthosine:orthophosphate ribosyltransferase (EC 2.4.2.1), no gene assigned.
- Phosphate + H+ + Adenosine ⇌ Adenine + Ribose 1-phosphate in the cytosol. Adenosine:orthophosphate ribosyltransferase (EC 2.4.2.1), no gene assigned.
- PRPP + Adenine → PPi + AMP in the cytosol. AMP:pyrophosphate phosphoribosyltransferase (EC 2.4.2.7, 2.4.2.8), no gene assigned.
- H2O + H+ + Adenine → NH3 + HYXN in the cytosol. Adenine aminohydrolase (EC 3.5.4.2), no gene assigned.
- PRPP + HYXN → PPi + IMP in the cytosol. IMP:pyrophosphate phosphoribosyltransferase (EC 2.4.2.8), no gene assigned.
- H2O + IMP → Phosphate + H+ + Inosine in the cytosol. Inosine 5'-monophosphate phosphohydrolase (EC 3.1.3.5, 3.1.3.5), no gene assigned.
- Phosphate + H+ + Inosine ⇌ HYXN + Ribose 1-phosphate in the cytosol. inosine:orthophosphate ribosyltransferase (EC 2.4.2.1, 2.4.2.15), no gene assigned.
- Phosphate + H+ + Deoxyinosine ⇌ HYXN + deoxyribose-1-phosphate in the cytosol. Deoxyinosine:orthophosphate ribosyltransferase (EC 2.4.2.1, 2.4.2.4), no gene assigned.
- Phosphate + H+ + Deoxyguanosine ⇌ Guanine + deoxyribose-1-phosphate in the cytosol. Deoxyguanosine:orthophosphate ribosyltransferase (EC 2.4.2.1, 2.4.2.4), no gene assigned.
- Phosphate + H+ + Deoxyadenosine ⇌ Adenine + deoxyribose-1-phosphate in the cytosol. Deoxyadenosine:orthophosphate ribosyltransferase (EC 2.4.2.1, 2.4.2.4), no gene assigned.
- H2O + IMP ⇌ FAICAR in the cytosol. IMP 1,2-hydrolase (decyclizing) (EC 3.5.4.10), no gene assigned.
- GTP + L-Aspartate + IMP ⇌ Phosphate + GDP + 2 H+ + Adenylosuccinate in the cytosol. IMP:L-aspartate ligase (GDP-forming) (EC 6.3.4.4), no gene assigned.
- Adenylosuccinate ⇌ AMP + Fumarate in the cytosol. N6-(1,2-Dicarboxyethyl)AMP AMP-lyase (EC 4.3.2.2), no gene assigned.
- SAICAR ⇌ Fumarate + AICAR in the cytosol. 1-(5'-Phosphoribosyl)-5-amino-4-(N-succinocarboxamide)-imidazole (EC 4.3.2.2), no gene assigned.
- 10-Formyltetrahydrofolate + AICAR → Tetrahydrofolate + FAICAR in the cytosol. 10-Formyltetrahydrofolate:5'-phosphoribosyl-5-amino-4- (EC 2.1.2.3), no gene assigned.
- H2O + ATP + L-Glutamine + XMP → PPi + AMP + L-Glutamate + H+ + GMP in the cytosol. Xanthosine-5'-phosphate:L-glutamine amido-ligase (AMP-forming) (EC 6.3.5.2), no gene assigned.
- H2O + XMP → Phosphate + H+ + Xanthosine in the cytosol. Xanthosine 5'-phosphate phosphohydrolase (EC 3.1.3.5, 3.1.3.5), no gene assigned.
- H2O + H+ + Adenosine → NH3 + Inosine in the cytosol. Adenosine aminohydrolase (EC 3.5.4.4), no gene assigned.
- ATP + GDP ⇌ ADP + GTP in the cytosol. ATP:nucleoside-diphosphate phosphatransferase (EC 2.7.4.6), no gene assigned.
- ATP + NDP ⇌ ADP + NTP in the cytosol. ATP:nucleoside-diphosphate phosphatransferase (EC 2.7.4.6), no gene assigned.
- H2O + GTP → PPi + GMP in the cytosol. Guanosine 5'-triphosphate pyrophosphohydrolase (EC 3.6.1.8, 3.6.1.19), no gene assigned.
- ATP + GTP → AMP + Guanosine 5'-triphosphate,3'-diphosphate in the cytosol. ATP:GTP 3'-pyrophosphotransferase (EC 2.7.6.5), no gene assigned.
- H2O + Guanosine 5'-triphosphate,3'-diphosphate → Phosphate + H+ + Guanosine 3',5'-bis(diphosphate) in the cytosol. Guanosine 3'-diphosphate 5'-triphosphate 5'-phosphohydrolase (EC 3.6.1.11, 3.6.1.40), no gene assigned.
- GTP → PPi + cGMP in the cytosol. GTP pyrophosphate-lyase (cyclizing) (EC 4.6.1.1, 4.6.1.2), no gene assigned.
- ATP + IDP ⇌ ADP + ITP in the cytosol. ATP:nucleoside-diphosphate phosphatransferase (EC 2.7.4.6), no gene assigned.
- H2O + ITP → PPi + IMP in the cytosol. Inosine 5'-triphosphate pyrophosphohydrolase (EC 3.6.1.8, 3.6.1.19), no gene assigned.
- H2O + ADPribose → AMP + ribose-5-phosphate in the cytosol. ADPribose ribophosphohydrolase (EC 3.6.1.13), no gene assigned.
- H2O + L-Glutamine + PRPP → PPi + L-Glutamate + 5-Phosphoribosylamine in the cytosol. 5-Phosphoribosylamine:pyrophosphate phosphoribosyltransferase (EC 2.4.2.14), no gene assigned.
- ATP + Glycine + 5-Phosphoribosylamine → ADP + Phosphate + H+ + GAR in the cytosol. 5-Phospho-D-ribosylamine:glycine ligase (ADP-forming) (EC 6.3.4.13), no gene assigned.
- 10-Formyltetrahydrofolate + GAR → H+ + Tetrahydrofolate + N-Formyl-GAR in the cytosol. 10-Formyltetrahydrofolate:5'-phosphoribosylglycinamide (EC 2.1.2.2), no gene assigned.
- H2O + ATP + L-Glutamine + N-Formyl-GAR → ADP + Phosphate + L-Glutamate + H+ + 5'-Phosphoribosylformylglycinamidine in the cytosol. 5'-Phosphoribosylformylglycinamide:L-glutamine amido-ligase (EC 6.3.5.3), no gene assigned.
- ATP + 5'-Phosphoribosylformylglycinamidine ⇌ ADP + Phosphate + H+ + AIR in the cytosol. 2-(Formamido)-N1-(5-phosphoribosyl)acetamidine cyclo-ligase (EC 6.3.3.1), no gene assigned.
- H2O + H+ + Deoxyadenosine → NH3 + Deoxyinosine in the cytosol. Deoxyadenosine aminohydrolase (EC 3.5.4.4), no gene assigned.
- H2O + XTP → PPi + XMP in the cytosol. XTP pyrophosphohydrolase (EC 3.6.1.19), no gene assigned.
- ATP + dIDP ⇌ ADP + dITP in the cytosol. ATP:nucleoside-diphosphate phosphatransferase (EC 2.7.4.6), no gene assigned.
- H2O + dITP → PPi + dIMP in the cytosol. 2'-Deoxyinosine-5'-triphosphate pyrophosphohydrolase (EC 3.6.1.19), no gene assigned.
- H2O + 2',3'-Cyclic AMP → 3'-AMP in the cytosol. 2',3'-Cyclic AMP 3'-nucleotidohydrolase (EC 3.1.4.16), no gene assigned.
- H2O + 3'-AMP → Phosphate + H+ + Adenosine in the cytosol. 3'-Adenosine monophosphate phosphohydrolase (EC 3.1.3.6), no gene assigned.
- PRPP + 5-Amino-4-imidazolecarboxyamide → PPi + AICAR in the cytosol. 1-(5'-Phosphoribosyl)-5-amino-4-imidazolecarboxamide:pyrophosphate (EC 2.4.2.7), no gene assigned.
- ATP + L-Aspartate + 5'-Phosphoribosyl-4-carboxy-5-aminoimidazole → ADP + Phosphate + 2 H+ + SAICAR in the cytosol. 1-(5-Phosphoribosyl)-5-amino-4-carboxyimidazole:L-aspartate ligase (EC 6.3.2.6), no gene assigned.
- H2O + 2',3'-Cyclic GMP → Gp in the cytosol. 2',3'-Cyclic GMP 3'-nucleotidohydrolase (EC 3.1.4.16), no gene assigned.
- H2O + Gp → Phosphate + H+ + Guanosine in the cytosol. Guanosine 3'-phosphate phosphohydrolase (EC 3.1.3.6), no gene assigned.
- 5'-Phosphoribosyl-4-carboxy-5-aminoimidazole → H+ + 5-phosphoribosyl-5-carboxyaminoimidazole in the cytosol. 5-carboxyamino-1-(5-phospho-D-ribosyl)imidazole carboxymutase (EC 5.4.99.18), no gene assigned.
- GDP + trdrd → H2O + dGDP + trdox in the cytosol. Ribonucleotide reductase: GDP (EC 1.17.4.1), no gene assigned.
- ATP + dGDP ⇌ ADP + dGTP in the cytosol. ATP:nucleoside-diphosphate phosphatransferase (EC 2.7.4.6), no gene assigned.
- H2O + dGTP → PPi + dGMP in the cytosol. 2'-Deoxyguanosine 5'-triphosphate pyrophosphohydrolase (EC 3.6.1.19), no gene assigned.
- H2O + dGMP → Phosphate + H+ + Deoxyguanosine in the cytosol. 2'-Deoxyguanosine 5'-monophosphate phosphohydrolase (EC 3.1.3.5, 3.1.3.5), no gene assigned.
- H+ + Deoxyguanosine + Triphosphate → H2O + dGTP in the cytosol. dGTP triphosphohydrolase (EC 3.1.5.1), no gene assigned.
- ATP + dGMP ⇌ ADP + dGDP in the cytosol. ATP:(d)GMP phosphotransferase (EC 2.7.4.12, 2.7.4.8), no gene assigned.
- GTP + trdrd → H2O + dGTP + trdox in the cytosol. Ribonucleotide reductase: GTP (EC 1.17.4.2), no gene assigned.

Subsystem: Purine metabolism